MapMan bin: Amino acid metabolism > biosynthesis > pyruvate family > pyruvate-derived amino acids
Species: Carpinus fangiana
Database: MapMan bin assignment (PLAZA 5.0)
Identifier: 4.1.3.2
Parent bin: Amino acid metabolism > biosynthesis > pyruvate family
Child terms with annotated genes: Amino acid metabolism > biosynthesis > pyruvate family > pyruvate-derived amino acids > acetolactate synthase complex (5); Amino acid metabolism > biosynthesis > pyruvate family > pyruvate-derived amino acids > ketol-acid reductoisomerase (2); Amino acid metabolism > biosynthesis > pyruvate family > pyruvate-derived amino acids > dihydroxy-acid dehydratase (5); Amino acid metabolism > biosynthesis > pyruvate family > pyruvate-derived amino acids > valine/leucine/isoleucine aminotransferase (5); Amino acid metabolism > biosynthesis > pyruvate family > pyruvate-derived amino acids > leucine (5)

Amino acid metabolism > biosynthesis > pyruvate family > pyruvate-derived amino acids > acetolactate synthase complex (5):
- Cfa006228
- Cfa008493
- Cfa010011
- Cfa018790
- Cfa026079

Amino acid metabolism > biosynthesis > pyruvate family > pyruvate-derived amino acids > ketol-acid reductoisomerase (2):
- Cfa000602
- Cfa022940

Amino acid metabolism > biosynthesis > pyruvate family > pyruvate-derived amino acids > dihydroxy-acid dehydratase (5):
Cfa014896, Cfa020039, Cfa023448, Cfa023757, Cfa024863

Amino acid metabolism > biosynthesis > pyruvate family > pyruvate-derived amino acids > valine/leucine/isoleucine aminotransferase (5):
Cfa004747, Cfa026732, Cfa006786, Cfa017910, Cfa023231

Amino acid metabolism > biosynthesis > pyruvate family > pyruvate-derived amino acids > leucine (5):
- Cfa019694
- Cfa001917
- Cfa015782
- Cfa014789
- Cfa014790
